MapMan bin: External stimuli response > salinity > SOS (Salt Overly Sensitive) signalling pathway > SOS3-SOS2 signalling > calcium-dependent regulatory protein (SCaBP8/CBL10)
Species: Setaria italica
Database: MapMan bin assignment (PLAZA 5.0)
Identifier: 26.6.1.1.3
Parent bin: External stimuli response > salinity > SOS (Salt Overly Sensitive) signalling pathway > SOS3-SOS2 signalling

Genes assigned to this bin (1):
- Seita.5G259100
